Pectin degradation in Gramella jeungdoensis

Class: Glycan metabolism. Proteins placed by automatic annotation (unreviewed entries).

Sub-pathway: 2-dehydro-3-deoxy-D-gluconate from pectin
Step 4 of 5: 5-dehydro-4-deoxy-D-glucuronate isomerase (EC 5.3.1.17). Genes: kduI (E2488_12320, A0A4Y8AQE9)
  5-dehydro-4-deoxy-D-glucuronate = 3-deoxy-D-glycero-2,5-hexodiulosonate [RHEA:23896]
